RNA polymerase in Fulvivirga lutea S481

Genome GCF_017068455.1 (Bacteroidota); 5 of 16 orthologous groups present.

- RpoA, DNA-directed RNA polymerase, alpha subunit/40 kD subunit (COG0202): JR347_RS01380 (WP_205722277.1, 329 aa)
- RpoC, DNA-directed RNA polymerase, beta' subunit/160 kD subunit (COG0086): JR347_RS18325 (WP_205722018.1, 1436 aa)
- RpoD, DNA-directed RNA polymerase, sigma subunit (sigma70/sigma32) (COG0568): JR347_RS11805 (WP_155184428.1, 289 aa), JR347_RS13395 (WP_205721102.1, 287 aa)
- RpoE, DNA-directed RNA polymerase specialized sigma subunit, sigma24 family (COG1595): JR347_RS00795 (WP_235689721.1, 195 aa), JR347_RS01100 (WP_205722223.1, 199 aa), JR347_RS01630 (WP_205722324.1, 193 aa), JR347_RS01660 (WP_235689728.1, 163 aa), JR347_RS01920 (WP_205722376.1, 187 aa), JR347_RS02970 (WP_205722567.1, 174 aa), JR347_RS03635 (WP_205722691.1, 200 aa), JR347_RS03705 (WP_205722704.1, 199 aa), JR347_RS07290 (WP_205723391.1, 167 aa), JR347_RS07320 (WP_205723397.1, 184 aa), JR347_RS07615 (WP_205723454.1, 186 aa), JR347_RS09555 (WP_205720378.1, 176 aa), JR347_RS09880 (WP_205720442.1, 202 aa), JR347_RS10395 (WP_205720538.1, 189 aa), JR347_RS10515 (WP_205720561.1, 168 aa), JR347_RS10670 (WP_205720592.1, 171 aa), JR347_RS11020 (WP_235689638.1, 180 aa), JR347_RS11150 (WP_205720683.1, 184 aa), JR347_RS12880 (WP_205721007.1, 190 aa), JR347_RS13630 (WP_205721144.1, 163 aa), JR347_RS14795 (WP_205721365.1, 179 aa), JR347_RS15000 (WP_205721402.1, 184 aa), JR347_RS15220 (WP_205721445.1, 233 aa), JR347_RS16285 (WP_205721643.1, 181 aa), JR347_RS16305 (WP_205721647.1, 158 aa), JR347_RS17425 (WP_205721852.1, 159 aa), JR347_RS17980 (WP_205721955.1, 178 aa)
- RpoN, DNA-directed RNA polymerase specialized sigma subunit, sigma54 homolog (COG1508): JR347_RS07535 (WP_205723439.1, 477 aa)
Not found in this genome: RpoB (COG0085), RpoE (COG3343), RpoEps (COG5503), RpoF (COG1460), RpoZ (COG1758), FliA (COG1191), RPB5 (COG2012), RPB7 (COG1095), RPB9 (COG1594), RPB11 (COG1761), RPC10 (COG1996)
